A KEGG organism pathway
Organism: Vreelandella olivaria (Prokaryotes > Bacteria > other Gammaproteobacteria > Vreelandella)
Derived from the reference map by orthology, which does not show that the pathway is active here.

Reaction sequence 1
(1) 3-Methyl-2-oxobutanoic acid + Acetyl-CoA => alpha-Isopropylmalate. alpha-Isopropylmalate + CoA <=> Acetyl-CoA + 3-Methyl-2-oxobutanoic acid + H2O (R01213, EC 2.3.3.13). Catalysed by 2-isopropylmalate synthase: leuA-2 (HORIV_52060), leuA (HORIV_24690).
(2) alpha-Isopropylmalate <=> (2R,3S)-3-Isopropylmalate. alpha-Isopropylmalate <=> 2-Isopropylmaleate + H2O (R03968, EC 4.2.1.33). Catalysed by 3-isopropylmalate/(R)-2-methylmalate dehydratase large subunit: leuC (HORIV_08660); 3-isopropylmalate/(R)-2-methylmalate dehydratase small subunit: leuD_2 (HORIV_31630), leuD_1 (HORIV_08670). Then: (2R,3S)-3-Isopropylmalate <=> 2-Isopropylmaleate + H2O (R04001, EC 4.2.1.33). Catalysed by 3-isopropylmalate/(R)-2-methylmalate dehydratase large subunit: leuC; 3-isopropylmalate/(R)-2-methylmalate dehydratase small subunit: leuD_2, leuD_1.
(3) (2R,3S)-3-Isopropylmalate => 4-Methyl-2-oxopentanoate. (2R,3S)-3-Isopropylmalate + NAD+ <=> (2S)-2-Isopropyl-3-oxosuccinate + NADH + H+ (R04426, EC 1.1.1.85). Catalysed by 3-isopropylmalate dehydrogenase: HORIV_31640, HORIV_31650. Then: 4-Methyl-2-oxopentanoate + CO2 <=> (2S)-2-Isopropyl-3-oxosuccinate (R01652). Non-enzymatic.

Reaction sequence 2 (genes listed for only part of it)
(1) Pyruvate => (S)-2-Acetolactate. (S)-2-Acetolactate + CO2 <=> 2 Pyruvate (R00226, EC 2.2.1.6). Catalysed by acetolactate synthase I/II/III large subunit: HORIV_59940, HORIV_15280, HORIV_57400; acetolactate synthase I/III small subunit: ilvH (HORIV_57390).
(2) (S)-2-Acetolactate <=> 3-Hydroxy-3-methyl-2-oxobutanoic acid. Reaction R05071. No gene is listed for this step.
(3) 3-Hydroxy-3-methyl-2-oxobutanoic acid <=> (R)-2,3-Dihydroxy-3-methylbutanoate. Reaction R04440. No gene is listed for this step.
(4) (R)-2,3-Dihydroxy-3-methylbutanoate => 3-Methyl-2-oxobutanoic acid. (R)-2,3-Dihydroxy-3-methylbutanoate <=> 3-Methyl-2-oxobutanoic acid + H2O (R04441, EC 4.2.1.9). Catalysed by dihydroxy-acid dehydratase: HORIV_46530, ilvD (HORIV_21830).
(5) 3-Methyl-2-oxobutanoic acid => L-Valine. L-Valine + 2-Oxoglutarate <=> 3-Methyl-2-oxobutanoic acid + L-Glutamate (R01214, EC 2.6.1.42). Catalysed by branched-chain amino acid aminotransferase: HORIV_09840, HORIV_07930, HORIV_07940.
(6) New starting compound: 2-Oxobutanoate => (S)-2-Aceto-2-hydroxybutanoate. Pyruvate + 2-Oxobutanoate <=> (S)-2-Aceto-2-hydroxybutanoate + CO2 (R08648, EC 2.2.1.6). Catalysed by acetolactate synthase I/II/III large subunit: HORIV_59940, HORIV_15280, HORIV_57400; acetolactate synthase I/III small subunit: ilvH.
(7) (S)-2-Aceto-2-hydroxybutanoate <=> (R)-3-Hydroxy-3-methyl-2-oxopentanoate. Reaction R05069. No gene is listed for this step.
(8) (R)-3-Hydroxy-3-methyl-2-oxopentanoate <=> (R)-2,3-Dihydroxy-3-methylpentanoate. Reaction R05068. No gene is listed for this step.
(9) (R)-2,3-Dihydroxy-3-methylpentanoate => (S)-3-Methyl-2-oxopentanoic acid. (R)-2,3-Dihydroxy-3-methylpentanoate <=> (S)-3-Methyl-2-oxopentanoic acid + H2O (R05070, EC 4.2.1.9). Catalysed by dihydroxy-acid dehydratase: HORIV_46530, ilvD.
(10) (S)-3-Methyl-2-oxopentanoic acid => L-Isoleucine. L-Isoleucine + 2-Oxoglutarate <=> (S)-3-Methyl-2-oxopentanoic acid + L-Glutamate (R02199, EC 2.6.1.42). Catalysed by branched-chain amino acid aminotransferase: HORIV_09840, HORIV_07930, HORIV_07940.

Reaction sequence 3 (genes listed for only part of it)
(1) Pyruvate => (R)-2-Methylmalate. Reaction R07399. No gene is listed for this step.
(2) (R)-2-Methylmalate => 2-Methylmaleate. (R)-2-Methylmalate <=> 2-Methylmaleate + H2O (R03896, EC 4.2.1.35). Catalysed by 3-isopropylmalate/(R)-2-methylmalate dehydratase large subunit: leuC; 3-isopropylmalate/(R)-2-methylmalate dehydratase small subunit: leuD_2, leuD_1.
(3) 2-Methylmaleate => D-erythro-3-Methylmalate. 2-Methylmaleate + H2O <=> D-erythro-3-Methylmalate (R03898, EC 4.2.1.35). Catalysed by 3-isopropylmalate/(R)-2-methylmalate dehydratase large subunit: leuC; 3-isopropylmalate/(R)-2-methylmalate dehydratase small subunit: leuD_2, leuD_1.
(4) D-erythro-3-Methylmalate => 2-Oxobutanoate. 2-Oxobutanoate + CO2 + NADH + H+ <=> D-erythro-3-Methylmalate + NAD+ (R00994, EC 1.1.1.85). Catalysed by 3-isopropylmalate dehydrogenase: HORIV_31640, HORIV_31650.

Further reactions
  L-Threonine => 2-Oxobutanoate. L-Threonine <=> 2-Oxobutanoate + Ammonia (R00996, EC 4.3.1.19). Catalysed by threonine dehydratase: HORIV_00400, HORIV_61640.
  L-Leucine <=> 4-Methyl-2-oxopentanoate. L-Leucine + 2-Oxoglutarate <=> 4-Methyl-2-oxopentanoate + L-Glutamate (R01090, EC 2.6.1.42). Catalysed by branched-chain amino acid aminotransferase: HORIV_09840, HORIV_07930, HORIV_07940.

The pathway described above: Valine, leucine and isoleucine biosynthesis - Vreelandella olivaria
KEGG pathway hol00290
Class: Metabolism > Amino acid metabolism

Modules complete in this genome
  Leucine biosynthesis, 2-oxoisovalerate => 2-oxoisocaproate (M00432)
